Organism: Neoaquamicrobium microcysteis. Proteins placed by automatic annotation (unreviewed entries).

Member: molybdopterin synthase (EC 2.8.1.12). Genes: FY036_10070 (A0A5D4GXE6)
  2 [molybdopterin-synthase sulfur-carrier protein]-C-terminal-Gly-aminoethanethioate + cyclic pyranopterin phosphate + H2O = molybdopterin + 2 [molybdopterin-synthase sulfur-carrier protein]-C-terminal Gly-Gly + 2 H(+) [RHEA:26333]
Member: molybdopterin molybdotransferase (EC 2.10.1.1). Genes: FY036_18300 (A0A5D4GP88), FY036_07165 (A0A5D4H4U3)
  adenylyl-molybdopterin + molybdate = Mo-molybdopterin + AMP + H(+) [RHEA:35047]
Member: GTP 3',8-cyclase (EC 4.1.99.22). Genes: moaA (FY036_06450, A0A5D4GZU8)
  GTP + AH2 + S-adenosyl-L-methionine = (8S)-3',8-cyclo-7,8-dihydroguanosine 5'-triphosphate + 5'-deoxyadenosine + L-methionine + A + H(+) [RHEA:49576]
Member: cyclic pyranopterin monophosphate synthase (EC 4.6.1.17). Genes: moaC (FY036_07170, A0A5D4GY80)
  (8S)-3',8-cyclo-7,8-dihydroguanosine 5'-triphosphate = cyclic pyranopterin phosphate + diphosphate [RHEA:49580]
Other members. Genes: moaB (FY036_12550, A0A5D4GVW6)

Pathway: molybdopterin biosynthesis (cofactor biosynthesis) in Neoaquamicrobium microcysteis.
